A KEGG organism pathway
Organism: Varroa destructor (honeybee mite) (Eukaryotes > Animals > other Arthropods > Chelicerates)
Genes are placed on KEGG's reference pathway by orthology. The organism may not use every step.

[Reactions]
- L-Cysteine => 3-Sulfino-L-alanine. L-Cysteine + Oxygen <=> 3-Sulfino-L-alanine (R00893, EC 1.13.11.20). Catalysed by cysteine dioxygenase: 111244173.
- L-Cysteate => Taurine. L-Cysteate <=> Taurine + CO2 (R01682, EC 4.1.1.15). Catalysed by glutamate decarboxylase: Gad1 (111250725).
- Taurine => 5-L-Glutamyl-taurine. (5-L-Glutamyl)-peptide + Taurine <=> Peptide + 5-L-Glutamyl-taurine (R01687, EC 2.3.2.2). Catalysed by gamma-glutamyltranspeptidase / glutathione hydrolase / leukotriene-C4 hydrolase: 111251301, 111244347.
- 3-Sulfino-L-alanine => Hypotaurine. 3-Sulfino-L-alanine <=> Hypotaurine + CO2 (R02466, EC 4.1.1.15). Catalysed by glutamate decarboxylase: Gad1.
- Hypotaurine => Taurine. Hypotaurine + NADPH + H+ + Oxygen <=> Taurine + NADP+ + H2O (R12959, EC 1.8.1.-). Catalysed by dimethylaniline monooxygenase (N-oxide forming) / hypotaurine monooxygenase: 111247243.
- Cysteamine => Hypotaurine. Cysteamine + Oxygen <=> Hypotaurine (R02467, EC 1.13.11.19). Catalysed by cysteamine dioxygenase: 111248813.

The pathway described above: Taurine and hypotaurine metabolism - Varroa destructor (honeybee mite)
KEGG pathway vde00430
Class: Metabolism > Metabolism of other amino acids
